HIP1R: predicted functional interactions
Reactome functional interaction network. Organism: Homo sapiens.

- HIP1R has a predicted functional interaction (classifier score) with HSPA1A (0.89), SNAP91 (0.90).